Organism: Zostera marina
Source: MapMan bin assignment (PLAZA 5.0)

Genes assigned to this bin (1):
- Zosma04g05360

MapMan bin: RNA processing > RNA surveillance > exosome complex > associated co-factor activities > exoribonuclease (Dis3/RRP44)
Identifier: 16.4.1.2.2
Parent bin: RNA processing > RNA surveillance > exosome complex > associated co-factor activities
